KBase model GCF_000800805.1: Pyrimidine metabolism
Organism: Candidatus Methanoplasma termitum
20 reactions and 14 genes.
The model file names no subsystems; reactions are grouped by the subsystem or pathway that their identifiers have in BiGG, VMH, KEGG or MetaCyc, so a group may be only a fragment of its pathway.

1. ATP:CMP phosphotransferase, EC 2.7.4.14, 2.7.4.25
   ATP + CMP + H+ ⇌ ADP + CDP  (cytosol)
   Genes: Mpt1_RS04625

2. ATP:CDP phosphotransferase, EC 2.7.4.6
   ATP + CDP ⇌ ADP + CTP  (cytosol)
   Genes: ndk

3. CTP aminohydrolase, EC 3.5.4.13
   H2O + CTP + H+ → NH3 + UTP  (cytosol)
   Genes: dcd

4. ATP:UDP phosphotransferase, EC 2.7.4.6
   ATP + UDP ⇌ ADP + UTP  (cytosol)
   Genes: ndk

5. 2'-Deoxycytidine diphosphate:oxidized-thioredoxin 2'-oxidoreductase, EC 1.17.4.1
   CDP + trdrd → H2O + dCDP + trdox  (cytosol)

6. ATP:dCDP phosphotransferase, EC 2.7.4.6
   ATP + dCDP ⇌ ADP + dCTP  (cytosol)
   Genes: ndk

7. dCTP aminohydrolase, EC 3.5.4.13
   H2O + H+ + dCTP → NH3 + dUTP  (cytosol)
   Genes: dcd

8. ATP:dUDP phosphotransferase, EC 2.7.4.6
   ATP + dUDP ⇌ ADP + dUTP  (cytosol)
   Genes: ndk

9. ATP:dCMP phosphotransferase, EC 2.7.4.14, 2.7.4.25
   ATP + H+ + dCMP ⇌ ADP + dCDP  (cytosol)
   Genes: Mpt1_RS04625

10. NADPH:oxidized-thioredoxin oxidoreductase, EC 1.6.4.5, 1.8.1.9
   NADPH + H+ + trdox ⇌ NADP + trdrd  (cytosol)
   Genes: Mpt1_RS03085 and Mpt1_RS06930

11. dCMP aminohydrolase, EC 3.5.4.12
   H2O + H+ + dCMP → NH3 + dUMP  (cytosol)
   Genes: Mpt1_RS06110

12. 5,10-methylenetetrahydrofolate,NADPH:dUMP C-methyltransferase, EC 2.1.1.148
   5-10-Methylenetetrahydrofolate + dUMP + FADH2 → FAD + H+ + Tetrahydrofolate + dTMP  (cytosol)

13. Orotidine-5'-phosphate:diphosphate phospho-alpha-D-ribosyl-transferase, EC 2.4.2.10
   PRPP + Orotate → PPi + H+ + Orotidylic acid  (cytosol)
   Genes: pyrE

14. orotidine-5'-phosphate carboxy-lyase (UMP-forming), EC 4.1.1.23
   H+ + Orotidylic acid → CO2 + UMP  (cytosol)
   Genes: pyrF

15. (S)-Dihydroorotate amidohydrolase, EC 3.5.2.3
   H2O + S-Dihydroorotate ⇌ H+ + N-Carbamoyl-L-aspartate  (cytosol)
   Genes: Mpt1_RS04145

16. ITP:cytidine 5'-phosphotransferase, EC 2.7.1.48
   ITP + Cytidine ⇌ CMP + H+ + IDP  (cytosol)
   Genes: Mpt1_RS04625

17. uracil hydro-lyase (adding D-ribose 5-phosphate;pseudouridine-5'-phosphate-forming), EC 3.2.-.-, 4.2.1.70
   Uracil + ribose-5-phosphate → H2O + Pseudouridine 5'-phosphate  (cytosol)
   Genes: truA

18. hydrogen-carbonate:L-glutamine amido-ligase (ADP-forming, carbamate-phosphorylating), EC 6.3.5.5
   H2O + 2 ATP + L-Glutamine + H2CO3 → 2 ADP + Phosphate + L-Glutamate + 2 H+ + Carbamoylphosphate  (cytosol)
   Genes: carB and carA

19. Carbamoyl-phosphate:L-aspartate carbamoyltransferase, EC 2.1.3.2
   L-Aspartate + Carbamoylphosphate → Phosphate + H+ + N-Carbamoyl-L-aspartate  (cytosol)
   Genes: pyrB or pyrI

20. ATP:dTDP phosphotransferase, EC 2.7.4.6
   ATP + dTDP ⇌ ADP + TTP  (cytosol)
   Genes: ndk